Organism: Mus musculus (translated from human by orthology)
Evidence: text mining, prediction, high-throughput screens or automatic expansion of pathway diagrams; not curated as such by hand

Text-mined or predicted regulation:
- Cebpa (CCAAT/enhancer-binding protein alpha) induces transcription of [this gene product] [GEREDB, PAZAR, DoRothEA confidence D; PMID 17187757]
- Foxa3 (Hepatocyte nuclear factor 3-gamma) induces transcription of [this gene product] [GEREDB; PMID 17187757]
- Transcription factors without a cited paper, each regulates transcription of [this gene product]: Ctcf, Ets1, Fos, Foxa1, Gata3, Hnf4a [PAZAR, DoRothEA confidence D]

Target: Slc28a2b
Identifier: A2AWR5